AGORA2 Novosphingobium aricivorans DSM 12444, a genome-scale metabolic model of Novosphingobium aricivorans DSM 12444: subsystems with one or two reactions
Reactions are grouped by the subsystem they have in other AGORA2 strains.

1. 3-Hydroxypropionyl-CoA hydro-lyase
   3-hydroxypropanoyl-CoA(4-) <=> Water + acryloyl-CoA(4-)  (cytoplasm)
   Genes: SARO_RS10535 or SARO_RS08365 or SARO_RS02555 or SARO_RS19640 or SARO_RS18160 or SARO_RS07680 or SARO_RS07340 or SARO_RS07345 or SARO_RS18985 or SARO_RS06415 or SARO_RS08715 or SARO_RS02515 or SARO_RS07105 or SARO_RS18110 or SARO_RS09500 or SARO_RS19330 or SARO_RS02590
Subsystem: Carbon fixation pathways in prokaryotes

1. 4-Nitrophenyl phosphate phosphohydrolase, EC 3.1.3.1, 3.1.3.2, 3.1.3.41
   4-nitrophenyl phosphate(2-) + Water => proton + hydrogenphosphate + 4-Hydroxynitrobenzene, p-Nitrophenol  (cytoplasm)
   Genes: SARO_RS14155
2. Acylamide aminohydrolase, EC 3.5.1.4
   Benzamide + Water => benzoate + Ammonium  (cytoplasm)
   Genes: SARO_RS10120
Subsystem: Aminobenzoate degradation

1. Adenine Phosphoribosyltransferase, EC 2.4.2.7, 2.4.2.8
   Adenine + 5-Phospho-alpha-D-ribose 1-diphosphate => AMP + Diphosphate  (cytoplasm)
   Genes: SARO_RS03370
Subsystem: Nucleotide salvage pathway

1. Benzamide diffusion extracellular to periplasm
   Benzamide [extracellular] <=> Benzamide [periplasm]
Subsystem: Transport, extracellular

1. Glucose-1-Phosphate Thymidylyltransferase, EC 2.7.7.24
   dTTP + D-Glucose 1-phosphate + proton => dTDP-glucose(2-) + Diphosphate  (cytoplasm)
   Genes: SARO_RS16440
2. DTDPglucose 4, 6-Dehydratase, EC 4.2.1.46
   dTDP-glucose(2-) => dTDP-4-dehydro-6-deoxy-alpha-D-glucose(2-) + Water  (cytoplasm)
   Genes: SARO_RS16005 or SARO_RS16425
Subsystem: Nucleotide sugar metabolism

1. B-galactosidase (Lactulose)
   Water + Lactulose => D-Fructose + D-Galactose  (cytoplasm)
   Genes: 279238.18.2478_12.peg
Subsystem: Heparan sulfate degradation

1. Glutamyl-tRNA synthetase, EC 6.1.1.17
   ATP + L-glutamate + tRNA (Glu) => AMP + L-Glutamyl-tRNA(Glu) + Diphosphate  (cytoplasm)
   Genes: SARO_RS10215
Subsystem: tRNA Charging

1. GTP Cyclohydrolase I, EC 3.5.4.16
   GTP + Water => 7,8-dihydroneopterin 3-triphosphate(4-) + Formate + proton  (cytoplasm)
   Genes: SARO_RS19050 or SARO_RS06150 or SARO_RS10090
2. Tetrahydrobiopterin-4A-Carbinolamine Dehydratase
   4a-hydroxytetrahydrobiopterin => 6,7-dihydrobiopterin + Water  (cytoplasm)
   Genes: SARO_RS05575
Subsystem: Tetrahydrobiopterin metabolism

1. Carboxylic Acid Dissociation, EC 4.2.1.1
   Carbon dioxide + Water <=> proton + Bicarbonate  (cytoplasm)
   Genes: SARO_RS13195 or SARO_RS09625
Subsystem: Miscellaneous

1. Inorganic Diphosphatase, EC 3.6.1.1
   Water + Diphosphate => proton + 2 hydrogenphosphate  (cytoplasm)
   Genes: SARO_RS01465
Subsystem: Oxidative phosphorylation

1. NADPH protein-disulfide oxidoreductase
   Nicotinamide adenine dinucleotide phosphate + Protein dithiol <=> proton + Nicotinamide adenine dinucleotide phosphate - reduced + Protein disulfide  (cytoplasm)
   Genes: SARO_RS14160
2. Peptide-methionine thioredoxin-disulfide S-oxidoreductase
   Water + Peptide-L-methionine + Oxidized thioredoxin <=> Peptide-L-methionine (R)-S-oxide + Reduced thioredoxin  (cytoplasm)
   Genes: SARO_RS16900 or SARO_RS01105
Subsystem: Others